Carbohydrate-active enzymes of one genome, by CAZy family (locus or protein name [GenBank protein]).
Glycoside Hydrolases (GH) in 1 proteins; GlycosylTransferases (GT) in 12 proteins; Carbohydrate Esterases (CE) in 1 proteins; Carbohydrate-Binding Modules (CBM) in 2 proteins

GH23
  ERCIPICE3303_116 (MltC) [VFP87403.1]
GT2
  ERCIPICE3303_155 [VFP87514.1]
GT4
  ERCIPICE3303_174 [VFP87570.1]
  ERCIPICE3303_175 [VFP87573.1]
  ERCIPICE3303_556 [VFP88693.1]
GT9
  ERCIPICE3303_555 (RfaC) [VFP88691.1]
  ERCIPICE3303_554 (RfaF) [VFP88688.1]
GT19
  ERCIPICE3303_204 (LpxB) [VFP87659.1]
GT28
  ERCIPICE3303_381 (MurG) [VFP88208.1]
GT30
  ERCIPICE3303_156 (WaaA) [VFP87517.1]
GT51
  ERCIPICE3303_409 (MrcB) [VFP88294.1]
GT119
  ERCIPICE3303_380 (FtsW) [VFP88205.1]
  ERCIPICE3303_228 (MrdB) [VFP87761.1]
CE11
  ERCIPICE3303_386 (LpxC) [VFP88223.1]
CBM50
  ERCIPICE3303_139 (NlpD) [VFP87475.1]
  ERCIPICE3303_371 (MepM) [VFP88188.1]

Together, these records describe Candidatus Erwinia haradaeae ErCipiceae.